Pathway: Lipopolysaccharide biosynthesis - Thermomonospora curvata
KEGG pathway tcu00540
Organism: Thermomonospora curvata (Prokaryotes > Bacteria > Actinomycetota > Thermomonospora)
Genes are placed on KEGG's reference pathway by orthology. The organism may not use every step.
Class: Metabolism > Glycan biosynthesis and metabolism

## Reactions
- Sedoheptulose 7-phosphate <=> D-glycero-beta-D-manno-Heptose 7-phosphate (R05645, EC 5.3.1.28). Catalysed by D-sedoheptulose 7-phosphate isomerase: Tcur_4581, Tcur_4583.
- Sedoheptulose 7-phosphate <=> D-glycero-alpha-D-manno-Heptose 7-phosphate (R09769, EC 5.3.1.28). Catalysed by D-sedoheptulose 7-phosphate isomerase: Tcur_4581, Tcur_4583.
